L-tryptophan biosynthesis in Nonomuraea rubra

Class: Amino-acid biosynthesis. Proteins placed by automatic annotation (unreviewed entries).

Sub-pathway: L-tryptophan from chorismate
Step 1 of 5: anthranilate synthase (EC 4.1.3.27). Genes: HD593_006764 (A0A7X0U201)
  chorismate + L-glutamine = anthranilate + pyruvate + L-glutamate + H(+) [RHEA:21732]
Step 2 of 5: anthranilate phosphoribosyltransferase (EC 2.4.2.18). Genes: trpD (HD593_000874, A0A7X0NMD8), trpD (HD593_007800, A0A7X0U323)
  N-(5-phospho-beta-D-ribosyl)anthranilate + diphosphate = 5-phospho-alpha-D-ribose 1-diphosphate + anthranilate [RHEA:11768]
Step 3 of 5: phosphoribosylanthranilate isomerase (EC 5.3.1.24). Genes: trpF (HD593_006748, A0A7X0U1U1)
  N-(5-phospho-beta-D-ribosyl)anthranilate = 1-(2-carboxyphenylamino)-1-deoxy-D-ribulose 5-phosphate [RHEA:21540]
Step 4 of 5: indole-3-glycerol-phosphate synthase (EC 4.1.1.48). Genes: trpC (HD593_007573, A0A7X0U2L6)
  1-(2-carboxyphenylamino)-1-deoxy-D-ribulose 5-phosphate + H(+) = (1S,2R)-1-C-(indol-3-yl)glycerol 3-phosphate + CO2 + H2O [RHEA:23476]
Step 5 of 5: tryptophan synthase (EC 4.2.1.20). Genes: trpB (HD593_002359, A0A7X0NQA3), trpA (HD593_005651, A0A7X0NWE8), trpB (HD593_005650, A0A7X0NWF4), trpA (HD593_007571, A0A7X0P015), trpB (HD593_007572, A0A7X0P018)
  (1S,2R)-1-C-(indol-3-yl)glycerol 3-phosphate + L-serine = D-glyceraldehyde 3-phosphate + L-tryptophan + H2O [RHEA:10532]
